Organism: Solanum lycopersicum
Source: MapMan bin assignment (PLAZA 5.0)

Genes assigned to this bin (1):
- Solyc02g068430.4

MapMan bin: Lipid metabolism > glycerolipid biosynthesis > phosphatidylcholine > CTP:phosphorylcholine cytidylyltransferase
Identifier: 5.2.5.3
Parent bin: Lipid metabolism > glycerolipid biosynthesis > phosphatidylcholine
